A KEGG organism pathway
Organism: Salvelinus namaycush (lake trout) (Eukaryotes > Animals > Fishes > other Teleostei) (part 1 of 2)
Genes are placed on KEGG's reference pathway by orthology. The organism may not use every step.

## Interactions and regulation (reference wiring, genes placed by orthology)
  Key: -> activation, -| inhibition, => induced expression, =| repressed expression, --- binding, -+- dissociation, ..> indirect effect, -/- lost interaction, ... state change.
  slc8a1a group (slc8a1a, slc8a2b, slc8a4a, slc8a2a, 120017856 [SLC8A], 120018791 [SLC8A], 120021677 [SLC8A], 120032904 [SLC8A], 120035311 [SLC8A], 120040469 [SLC8A], 120043351 [SLC8A], 120045655 [SLC8A]) is linked to Sodium cation and Calcium cation (relation type not given)
  Calcium cation is linked to plcd1a group (plcd1a, plcd3b, plcd4b, 120033184 [PLCD], 120033912 [PLCD], 120035310 [PLCD], 120050729 [PLCD], 120055424 [PLCD], 120058202 [PLCD]) and mcu (relation type not given)
  plcd1a group is linked to itpr2 group (itpr2, 120060148 [ITPR1], 120065278 [ITPR1], 120065919 [ITPR2]) via D-myo-Inositol 1,4,5-trisphosphate
  plcd1a group is linked to 120032664 [PRKCA] group (120032664 [PRKCA], 120065642 [PRKCA], 120042471 [PRKCB], 120036642 [PRKCG]) via Diacylglycerol
  itpr2 group is linked to Calcium cation (relation type not given)
  120032664 [PRKCA] group is linked to Calcium cation (relation type not given)
  chrm3a group (chrm3a, htr6, adora2b, drd5a, 120057560 [CHRM1], 120017682 [CHRM3], 120023724 [CHRM5], 120024606 [CHRM5], 120039758 [CHRM5], 120060231 [CHRM5], 120032402 [ADRB2], 120039062 [ADRB2], 120042909 [ADRB2], 120056851 [ADRB2], 120019524 [ADRB3], 120044248 [ADRB3], 120063232 [ADRB3], 120038002 [DRD1], 120040697 [DRD1], 120044403 [DRD1], 120056441 [DRD1], 120062139 [DRD1], 120047073 [HRH2], 120057533 [HRH2], 120062126 [HRH2], si:dkey-247m21.3, 120034710 [HTR4], 120044809 [HTR4], 120047505 [HTR4], 120052176 [HTR4], 120062090 [HTR4], 120027786 [HTR5], 120050424 [HTR5], 120061595 [HTR6], 120029348 [HTR7], 120029673 [HTR7], 120045318 [HTR7], 120045358 [HTR7], 120051429 [HTR7], 120062883 [HTR7], 120021913 [ADORA2A], 120026036 [ADORA2A], 120054286 [ADORA2A], 120063150 [ADORA2A], 120044325 [ADORA2B], 120017987 [DRD5], 120029877 [DRD5], 120045362 [DRD5], 120045647 [DRD5], 120064636 [DRD5]) -> 120022604 [GNAS] group (120022604 [GNAS], 120054069 [GNAS], 120058677 [GNAS], 120059469 [GNAS], 120061290 [GNAS], 120065672 [GNAS])
  120022604 [GNAS] group -> adcy8 group (adcy8, 120020682 [ADCY1], 120054302 [ADCY1], 120055308 [ADCY1], 120022775 [ADCY2], 120027455 [ADCY2], 120019516 [ADCY3], 120031336 [ADCY3], 120048257 [ADCY3], 120024860 [ADCY7], 120048037 [ADCY7], si:ch211-132f19.7, 120017568 [ADCY9], 120032464 [ADCY9], 120044084 [ADCY9])
  adcy8 group is linked to prkacba group (prkacba, 120019042 [PKA], 120020291 [PKA], 120033914 [PKA], 120039714 [PKA], 120055956 [PKA]) via 3',5'-Cyclic AMP
  prkacba group -| pln1/120019710 [PLN] (phosphorylation)
  pln1/120019710 [PLN] -| atp2a1l group (atp2a1l, 120021216 [ATP2A], 120025830 [ATP2A], 120032619 [ATP2A], 120033350 [ATP2A], 120034779 [ATP2A], 120052719 [ATP2A], 120052887 [ATP2A], 120056831 [ATP2A], 120061789 [ATP2A], 120063153 [ATP2A])
  atp2a1l group is linked to Calcium cation (relation type not given)
  120020225 [ATP2B] group (120020225 [ATP2B], 120032125 [ATP2B], 120032174 [ATP2B], 120051696 [ATP2B], 120058905 [ATP2B], 120060720 [ATP2B], 120063037 [ATP2B], 120064861 [ATP2B], 120066624 [ATP2B]) is linked to Calcium cation (relation type not given)
  stim1a group (stim1a, 120028318 [STIM1], 120057401 [STIM1], 120030206 [STIM2], 120049566 [STIM2], 120051648 [STIM2], 120052310 [STIM2]) -> orai2/120030797 [ORAI2]
  orai2/120030797 [ORAI2] is linked to Calcium cation (relation type not given)
  120028498 [SLN] -| atp2a1l group
  The complex of 120044390 [VDAC1] group (120044390 [VDAC1], 120056891 [VDAC1], 120017750 [VDAC2], 120029323 [VDAC2], 120046630 [VDAC2], 120046736 [VDAC2], 120025666 [VDAC3], 120032942 [VDAC3], 120039021 [VDAC3], 120044973 [VDAC3]) + ppifa/120029833 [PPIF]/120046055 [PPIF] + slc25a5 group (slc25a5, slc25a4, 120021598 [SLC25A4S], 120035112 [SLC25A4S], 120056632 [SLC25A4S], 120062332 [SLC25A4S]) is linked to Calcium cation (relation type not given)
  120058990 [TNNC1] group (120058990 [TNNC1], 120060721 [TNNC1], 120060763 [TNNC1], 120059351 [TNNC2], 120060799 [TNNC2], 120061470 [TNNC2]) is linked to Calcium cation (relation type not given)
  cacna1c group (cacna1c, 120059461 [CACNA1D], 120061615 [CACNA1D], 120063162 [CACNA1D], 120065363 [CACNA1D], 120061553 [CACNA1F], 120021753 [CACNA1S], 120060984 [CACNA1S], 120064811 [CACNA1S]) is linked to Calcium cation (relation type not given)
  cacna1c group -> 120057569 [RYR1]/120017944 [RYR2]/120039756 [RYR3]
  120057569 [RYR1]/120017944 [RYR2]/120039756 [RYR3] is linked to Calcium cation (relation type not given)
  cacna1ba group (cacna1ba, 120023380 [CACNA1A], 120023395 [CACNA1A], 120034271 [CACNA1A], 120021376 [CACNA1B], 120025510 [CACNA1B], 120020661 [CACNA1E], 120052069 [CACNA1E], 120054257 [CACNA1E], 120055320 [CACNA1E]) is linked to Calcium cation (relation type not given)
  cacna1g group (cacna1g, 120037668 [CACNA1I], 120041637 [CACNA1I], 120044082 [CACNA1I]) is linked to Calcium cation (relation type not given)
  chrna11 group (chrna11, grin1b, grin2bb, grin2da, grin3a, grin3bb, p2rx2, p2rx3b, p2rx3a, p2rx4a, p2rx5, 120041151 [CHRNA7], 120042114 [CHRNA7], 120042116 [CHRNA7], 120046985 [CHRNA7], 120052253 [CHRNA7], 120056849 [CHRNA7], 120061897 [CHRNA7], 120066562 [CHRNA7], 120021676 [GRIN1], 120026501 [GRIN1], 120044580 [GRIN2B], 120045563 [GRIN2B], 120029657 [GRIN2C], 120034487 [GRIN2C], 120044621 [GRIN2C], 120045337 [GRIN2C], 120022348 [GRIN2D], 120036643 [GRIN2D], 120038573 [GRIN2D], 120026138 [GRIN3A], 120050813 [GRIN3B], 120053951 [GRIN3B], 120032629 [P2RX1], 120056832 [P2RX1], 120054008 [P2RX2], 120052214 [P2RX3], 120061894 [P2RX3], 120063586 [P2RX4], 120018760 [P2RX5], 120028834 [P2RX5], 120057052 [P2RX5], 120060675 [P2RX7], 120063585 [P2RX7]) is linked to Calcium cation (relation type not given)
  phkg2 group (phkg2, phka2, phka1a, 120018218 [PHKG], 120028957 [PHKG], 120025381 [PHKA_B], 120046182 [PHKA_B]) --- calm2a group (calm2a, calm3a, calml4b, 120019181 [CALM], 120021390 [CALM], 120023175 [CALM], 120024558 [CALM], 120028860 [CALM], 120046500 [CALM], 120049836 [CALM], 120049929 [CALM], 120057231 [CALM], 120060408 [CALM], 120065590 [CALM])
  calm2a group -> mylk4a group (mylk4a, mylk2, 120020293 [MYLK], 120025069 [MYLK], 120034069 [MYLK], 120036028 [MYLK], 120046139 [MYLK], 120046354 [MYLK], 120051888 [MYLK], 120054301 [MYLK], 120058222 [MYLK], 120064442 [MYLK]); pde1ca group (pde1ca, 120023968 [PDE1], 120033160 [PDE1], 120058051 [PDE1], 120063783 [PDE1]); 120020682 [ADCY1] group (adcy8, 120020682 [ADCY1], 120054302 [ADCY1], 120055308 [ADCY1], 120019516 [ADCY3], 120031336 [ADCY3], 120048257 [ADCY3], si:ch211-132f19.7)
  calm2a group is linked to Calcium cation (relation type not given)
  calm2a group --- nos1 group (nos1, 120062808 [NOS1], 120018738 [NOS2], 120028669 [NOS2])
  120021106 [PPP3C] group (120021106 [PPP3C], 120025674 [PPP3C], 120030311 [PPP3C], 120040599 [PPP3C], 120044980 [PPP3C], 120047390 [PPP3C], 120049598 [PPP3C], 120057586 [PPP3C], 120062153 [PPP3C], 120063358 [PPP3C], 120030074 [PPP3R], 120032996 [PPP3R], 120046079 [PPP3R], 120065389 [PPP3R]) --- calm2a group
  120021106 [PPP3C] group -> nfatc4 group (nfatc4, 120022776 [NFATC1], 120026743 [NFATC1], 120031237 [NFATC1], 120047116 [NFATC1], 120059614 [NFATC2], 120061102 [NFATC2], 120065469 [NFATC2], 120025379 [NFATC3], 120048266 [NFATC3], 120054141 [NFATC3], 120066325 [NFATC3], 120020635 [NFATC4]); tfeb/120060754 [TFEB] (dephosphorylation)
  camk2b1 group (camk2b1, camk4, 120021633 [CAMK1], 120021764 [CAMK1], 120032194 [CAMK1], 120049404 [CAMK1], 120053544 [CAMK1], 120059793 [CAMK1], 120060655 [CAMK1], 120064808 [CAMK1], 120064813 [CAMK1], 120065109 [CAMK1], 120066785 [CAMK1], 120017633 [CAMK2], 120020925 [CAMK2], 120021507 [CAMK2], 120026217 [CAMK2], 120030077 [CAMK2], 120030240 [CAMK2], 120046117 [CAMK2], 120046553 [CAMK2], 120049576 [CAMK2], 120056652 [CAMK2], 120062966 [CAMK2], 120044212 [CAMK4], si:ch73-60h1.1) --- calm2a group
  tgfa group (tgfa, pdgfc, fgf8a, fgf7, fgf20a, fgf18a, fgf20b, fgf21, vegfba, vegfd, hgfa, gdnfa, 120061877 [EGF], 120021555 [TGFA], 120032526 [PDGFA], 120032527 [PDGFA], 120036319 [PDGFA], 120042520 [PDGFA], 120032626 [PDGFB], 120061873 [PDGFC_D], 120047375 [FGF1], 120056452 [FGF1], 120048001 [FGF2], 120062265 [FGF2], 120023180 [FGF], 120024689 [FGF], 120025076 [FGF], 120026499 [FGF], 120032082 [FGF], 120032924 [FGF], 120036189 [FGF], 120038216 [FGF], 120041990 [FGF], 120042218 [FGF], 120044229 [FGF], 120045864 [FGF], 120045983 [FGF], 120047427 [FGF], 120049095 [FGF], 120051777 [FGF], 120052032 [FGF], 120052179 [FGF], 120053534 [FGF], 120053536 [FGF], 120053848 [FGF], 120054107 [FGF], 120055189 [FGF], 120057528 [FGF], 120061885 [FGF], 120061898 [FGF], 120062704 [FGF], 120062925 [FGF], 120062947 [FGF], 120065783 [FGF], 120065788 [FGF], 120045973 [FGF19], 120031911 [FGF23], 120031922 [FGF23], 120042004 [FGF23], 120049094 [FGF23], 120049360 [FGF23], 120054106 [FGF23], 120019024 [VEGFA], 120024517 [VEGFA], 120030848 [VEGFA], 120048255 [VEGFA], 120062443 [VEGFA], 120035094 [VEGFC_D], 120051992 [VEGFC_D], 120057607 [VEGFC_D], 120024336 [NGFB], 120039573 [NGFB], 120061462 [NGFB], 120064924 [NGFB], 120031931 [HGF], 120053977 [HGF], 120066298 [HGF], 120044236 [GDNF], 120053636 [GDNF]) -> erbb2 group (erbb2, pdgfra, fgfr1b, fgfr1a, kdr, ntrk2a, ntrk3a, met, ret, 120020248 [EGFR], 120028154 [EGFR], 120051015 [EGFR], 120055996 [EGFR], 120059115 [ERBB3], 120061027 [ERBB3], 120061323 [ERBB3], 120065194 [ERBB3], 120050848 [ERBB4], 120057804 [ERBB4], 120063924 [ERBB4], 120054283 [PDGFRA], 120048189 [PDGFRB], 120057342 [PDGFRB], 120062390 [PDGFRB], 120025797 [FGFR1], 120066669 [FGFR1], 120017472 [FGFR2], 120046432 [FGFR2], 120030600 [FGFR4], 120057032 [FGFR4], 120046992 [FLT1], 120050608 [FLT1], 120062328 [FLT1], 120031620 [NTRK1], 120048389 [NTRK1], 120025623 [NTRK2], 120044794 [NTRK2], 120063544 [NTRK2], 120053194 [NTRK3], 120041135 [MET], 120024896 [MST1R], 120058813 [MST1R], 120065042 [MST1R], 120045844 [RET])
  erbb2 group -> plcg1/plcg2/120054971 [PLCG1]
  plcg1/plcg2/120054971 [PLCG1] is linked to itpr2 group via D-myo-Inositol 1,4,5-trisphosphate
  plcg1/plcg2/120054971 [PLCG1] is linked to 120032664 [PRKCA] group via Diacylglycerol
  f2r group (f2r, bdkrb1, chrm3a, adra1d, hrh1, htr2cl1, htr2aa, ednraa, ntsr1, tacr2, avpr1aa, lhcgr, ptger1a, ptger3, ptgfr, tbxa2r, trhrb, trhr2, ltb4r2b, cysltr1, cysltr2b, 120021237 [F2R], 120025955 [F2R], 120019382 [BDKRB2], 120023737 [BDKRB2], 120024449 [BDKRB2], 120060030 [BDKRB2], 120057560 [CHRM1], 120031953 [CHRM2], 120049385 [CHRM2], 120053497 [CHRM2], 120017682 [CHRM3], 120021015 [ADRA1A], 120025548 [ADRA1A], 120054613 [ADRA1A], 120062733 [ADRA1A], 120043913 [ADRA1B], 120048215 [ADRA1B], 120056748 [ADRA1B], 120062553 [ADRA1B], 120034651 [ADRA1D], 120021072 [HTR2], 120041399 [HTR2], 120053626 [HTR2], 120054611 [HTR2], 120057602 [HTR2], 120063965 [HTR2], 120027934 [AGTR1], 120038058 [AGTR1], 120050843 [GRPR], 120050846 [GRPR], 120058108 [GRPR], 120030642 [CCKAR], 120033167 [CCKAR], 120049197 [CCKAR], 120050709 [CCKAR], 120057970 [CCKAR], 120063751 [CCKAR], 120020048 [CXCR4], 120055635 [CXCR4], 120057843 [CXCR4], 120063847 [CXCR4], 120053053 [EDNRA], 120019993 [EDNRB], 120040426 [EDNRB], 120055388 [EDNRB], 120058132 [EDNRB], 120061701 [NTSR1], 120021856 [TACR1], 120026356 [TACR1], 120055016 [TACR1], 120062782 [TACR1], 120029380 [TACR2], 120034709 [TACR3], 120034714 [TACR3], 120039002 [TACR3], 120051957 [TACR3], 120052192 [TACR3], 120031787 [AVPR1A], 120049071 [AVPR1A], 120051774 [AVPR1A], 120025360 [OXTR], 120025913 [OXTR], 120064562 [OXTR], 120064607 [OXTR], 120029402 [LHCGR], 120036305 [LHCGR], 120036324 [LHCGR], 120034275 [PTGER1], 120034281 [PTGER1], 120044035 [PTGER1], 120045788 [PTGER1], 120055131 [TBXA2R], 120023815 [PTAFR], 120059750 [PTAFR], 120059814 [PTAFR], 120031578 [TRHR], 120047115 [TRHR], 120053436 [TRHR], 120058889 [TRHR], 120060680 [TRHR], 120020634 [LTB4R2], 120021454 [CYSLTR1], 120048889 [CYSLTR1], 120065297 [CYSLTR1], 120043697 [CYSLTR2], 120057504 [CYSLTR2], 120019327 [GRM1], 120023657 [GRM1], 120023924 [GRM1], 120059949 [GRM1], 120018950 [GRM5], 120035953 [GRM5]) -> 120025440 [GNAQ] group (120025440 [GNAQ], 120044949 [GNAQ], 120050950 [GNAQ], 120063082 [GNAQ], 120051806 [GNA15], 120054470 [GNA15])
  120025440 [GNAQ] group -> plcb2 group (plcb2, plcb3, 120019373 [PLCB], 120019374 [PLCB], 120023250 [PLCB], 120023930 [PLCB], 120024510 [PLCB], 120043354 [PLCB], 120060363 [PLCB])
  plcb2 group is linked to itpr2 group via D-myo-Inositol 1,4,5-trisphosphate
  plcb2 group is linked to 120032664 [PRKCA] group via Diacylglycerol
  120023610 [TRBV] -> plcg1/plcg2/120054971 [PLCG1]
  120033925 [IGH]/120034032 [IGH] -> plcg1/plcg2/120054971 [PLCG1]
  120017747 [PLCE] group (120017747 [PLCE], 120029866 [PLCE], 120045364 [PLCE], 120045925 [PLCE]) is linked to itpr2 group via D-myo-Inositol 1,4,5-trisphosphate
  120017747 [PLCE] group is linked to 120032664 [PRKCA] group via Diacylglycerol
  120017747 [PLCE] group is linked to 3',5'-Cyclic AMP (relation type not given)
  120066503 [PLCZ] is linked to itpr2 group via D-myo-Inositol 1,4,5-trisphosphate
  120066503 [PLCZ] is linked to 120032664 [PRKCA] group via Diacylglycerol
  120030672 [CASQ1]/120057963 [CASQ2] --- the complex of trdn + 120020424 [ASPH] group (120020424 [ASPH], 120027869 [ASPH], 120051018 [ASPH], 120051019 [ASPH], 120056295 [ASPH]) + 120057569 [RYR1]/120017944 [RYR2]/120039756 [RYR3]
  120019200 [PTK2B]/120024469 [PTK2B]/120060127 [PTK2B] is linked to Calcium cation (relation type not given)
  120051110 [CD38]/120051113 [CD38] is linked to 120057569 [RYR1]/120017944 [RYR2]/120039756 [RYR3] via Cyclic ADP-ribose
  120051110 [CD38]/120051113 [CD38] is linked to ATP and NADH (relation type not given)
  120051110 [CD38]/120051113 [CD38] is linked to tpcn1/120028252 [TPCN1] via Nicotinic acid adenine dinucleotide phosphate
  tpcn1/120028252 [TPCN1] is linked to Calcium cation (relation type not given)
  120030942 [SPHK] group (120030942 [SPHK], 120032730 [SPHK], 120034002 [SPHK], 120044616 [SPHK], 120047263 [SPHK], 120065968 [SPHK]) is linked to Sphingosine 1-phosphate (relation type not given)
  1-Phosphatidyl-1D-myo-inositol 3,5-bisphosphate is linked to tpcn1/120028252 [TPCN1] and mcoln2/mcoln3a/mcoln3b (relation type not given)
  mcoln2/mcoln3a/mcoln3b is linked to Calcium cation (relation type not given)
  itpkca group (itpkca, 120018418 [ITPK], 120019750 [ITPK], 120023802 [ITPK], 120024342 [ITPK], 120029205 [ITPK], 120045104 [ITPK], 120047956 [ITPK], 120060203 [ITPK]) is linked to Calcium cation (relation type not given)

## Genes
  120020424: aspartyl/asparaginyl beta-hydroxylase-like isoform X1 [K00476; EC 1.14.11.16]
  120027869: aspartyl/asparaginyl beta-hydroxylase-like isoform X1 [K00476; EC 1.14.11.16]
  120051018: uncharacterized abhydrolase domain-containing protein DDB_G0269086-like isoform X1 [K00476; EC 1.14.11.16]
  120051019: aspartyl/asparaginyl beta-hydroxylase-like isoform X1 [K00476; EC 1.14.11.16]
  120056295: aspartyl/asparaginyl beta-hydroxylase-like [K00476; EC 1.14.11.16]
  120018218: phosphorylase b kinase gamma catalytic chain, skeletal muscle/heart isoform-like [K00871; EC 2.7.11.19]
  120028957: phosphorylase b kinase gamma catalytic chain, skeletal muscle/heart isoform-like [K00871; EC 2.7.11.19]
  phkg2 (120046243): phosphorylase b kinase gamma catalytic chain, liver/testis isoform [K00871; EC 2.7.11.19]
  120020293: myosin light chain kinase 2, skeletal/cardiac muscle-like isoform X1 [K00907; EC 2.7.11.18]
  120025069: myosin light chain kinase 3-like [K00907; EC 2.7.11.18]
  120034069: myosin light chain kinase, smooth muscle-like isoform X1 [K00907; EC 2.7.11.18]
  120036028: myosin light chain kinase, smooth muscle-like isoform X1 [K00907; EC 2.7.11.18]
  120046139: myosin light chain kinase 3-like [K00907; EC 2.7.11.18]
  120046354: myosin light chain kinase, smooth muscle-like isoform X1 [K00907; EC 2.7.11.18]
  120051888: myosin light chain kinase family member 4-like [K00907; EC 2.7.11.18]
  120054301: myosin light chain kinase family member 4-like [K00907; EC 2.7.11.18]
  mylk4a (120055314): myosin light chain kinase 2, skeletal/cardiac muscle [K00907; EC 2.7.11.18]
  120058222: myosin light chain kinase, smooth muscle-like isoform X1 [K00907; EC 2.7.11.18]
  mylk2 (120060728): myosin light chain kinase 2, skeletal/cardiac muscle [K00907; EC 2.7.11.18]
  120064442: myosin light chain kinase, smooth muscle-like isoform X1 [K00907; EC 2.7.11.18]
  120018418: inositol-trisphosphate 3-kinase A-like isoform X1 [K00911; EC 2.7.1.127]
  120019750: inositol-trisphosphate 3-kinase B-like [K00911; EC 2.7.1.127]
  120023802: inositol-trisphosphate 3-kinase A-like isoform X1 [K00911; EC 2.7.1.127]
  120024342: inositol-trisphosphate 3-kinase B-like [K00911; EC 2.7.1.127]
  120029205: inositol-trisphosphate 3-kinase A-like [K00911; EC 2.7.1.127]
  120045104: inositol-trisphosphate 3-kinase C-like isoform X1 [K00911; EC 2.7.1.127]
  120047956: uncharacterized protein LOC120047956 [K00911; EC 2.7.1.127]
  itpkca (120057161): inositol-trisphosphate 3-kinase C [K00911; EC 2.7.1.127]
  120060203: inositol-trisphosphate 3-kinase A-like isoform X1 [K00911; EC 2.7.1.127]
  120054971: 1-phosphatidylinositol 4,5-bisphosphate phosphodiesterase gamma-1-like [K01116; EC 3.1.4.11]
  plcg1 (120061431): 1-phosphatidylinositol 4,5-bisphosphate phosphodiesterase gamma-1 [K01116; EC 3.1.4.11]
  120051110: ADP-ribosyl cyclase/cyclic ADP-ribose hydrolase 1-like [K01242; EC 3.2.2.6, 2.4.99.20]
  120051113: ADP-ribosyl cyclase/cyclic ADP-ribose hydrolase 1 isoform X1 [K01242; EC 3.2.2.6, 2.4.99.20]
  calm2a (120017554): calmodulin 2a (phosphorylase kinase, delta) [K02183]
  calm3a (120018404): calmodulin 3a (phosphorylase kinase, delta) [K02183]
  120019181: calmodulin-1 [K02183]
  120021390: calmodulin-1 isoform X1 [K02183]
  120023175: calmodulin-1 [K02183]
  120024558: calmodulin-1 [K02183]
  120028860: calmodulin-1 [K02183]
  120046500: calmodulin-1 [K02183]
  120049836: calmodulin-like protein 4 isoform X1 [K02183]
  120049929: calmodulin-like protein 4 isoform X1 [K02183]
  120057231: calmodulin-1 [K02183]
  120060408: calmodulin-1 [K02183]
  120065590: calglandulin-like [K02183]
  calml4b (120066611): calmodulin-like protein 4 [K02183]
  120024336: nerve growth factor-like [K02582]
  120039573: nerve growth factor-like [K02582]
  120061462: nerve growth factor-like [K02582]
  120064924: nerve growth factor-like [K02582]
  120032664: protein kinase C alpha type-like [K02677; EC 2.7.11.13]
  120065642: protein kinase C alpha type [K02677; EC 2.7.11.13]
  120031620: high affinity nerve growth factor receptor-like [K03176; EC 2.7.10.1]
  120048389: high affinity nerve growth factor receptor-like isoform X1 [K03176; EC 2.7.10.1]
  120021237: proteinase-activated receptor 1-like [K03914]
  120025955: proteinase-activated receptor 1-like [K03914]
  f2r (120062773): proteinase-activated receptor 1 [K03914]
  120019382: B2 bradykinin receptor-like [K03916]
  120023737: B2 bradykinin receptor [K03916]
  bdkrb1 (120023834): B1 bradykinin receptor [K03916]
  120024449: B2 bradykinin receptor-like [K03916]
  120060030: B2 bradykinin receptor-like [K03916]
  120057560: muscarinic acetylcholine receptor M1-like [K04129]
  120031953: muscarinic acetylcholine receptor M2-like isoform X1 [K04130]
  120049385: muscarinic acetylcholine receptor M2-like [K04130]
  120053497: muscarinic acetylcholine receptor M2-like [K04130]
  120017682: muscarinic acetylcholine receptor M3-like [K04131]
  chrm3a (120045903): muscarinic acetylcholine receptor M3 [K04131]
  120023724: muscarinic acetylcholine receptor M5-like [K04133]
  120024606: muscarinic acetylcholine receptor M5-like [K04133]
  120039758: muscarinic acetylcholine receptor M5-like [K04133]
  120060231: muscarinic acetylcholine receptor M5-like [K04133]
  120021015: alpha-1A adrenergic receptor-like [K04135]
  120025548: alpha-1A adrenergic receptor-like [K04135]
  120054613: alpha-1A adrenergic receptor-like [K04135]
  120062733: alpha-1A adrenergic receptor-like [K04135]
  120043913: alpha-1A adrenergic receptor-like [K04136]
  120048215: alpha-1A adrenergic receptor-like [K04136]
  120056748: alpha-1A adrenergic receptor-like [K04136]
  120062553: alpha-1A adrenergic receptor-like [K04136]
  120034651: alpha-1D adrenergic receptor-like [K04137]
  adra1d (120051958): alpha-1D adrenergic receptor [K04137]
  120032402: beta-2 adrenergic receptor [K04142]
  120039062: beta-2 adrenergic receptor-like [K04142]
  120042909: beta-2 adrenergic receptor-like [K04142]
  120056851: beta-2 adrenergic receptor-like [K04142]
  120019524: beta-1 adrenergic receptor-like isoform X1 [K04143]
  120044248: beta-1 adrenergic receptor-like [K04143]
  120063232: beta-1 adrenergic receptor-like isoform X1 [K04143]
  120038002: D(1) dopamine receptor-like [K04144]
  120040697: D(1) dopamine receptor-like [K04144]
  120044403: D(1)-like dopamine receptor [K04144]
  120056441: D(1)-like dopamine receptor [K04144]
  120062139: D(1) dopamine receptor-like [K04144]
  hrh1 (120043542): histamine H1 receptor [K04149]
  120047073: histamine H2 receptor-like [K04150]
  120057533: histamine H2 receptor-like [K04150]
  120062126: histamine H2 receptor-like [K04150]
  120021072: 5-hydroxytryptamine receptor 2C-like [K04157]
  120041399: 5-hydroxytryptamine receptor 2A-like [K04157]
  htr2cl1 (120049050): 5-hydroxytryptamine (serotonin) receptor 2C, G protein-coupled-like 1 [K04157]
  120053626: 5-hydroxytryptamine receptor 2B-like [K04157]
  120054611: 5-hydroxytryptamine receptor 2B-like isoform X1 [K04157]
  120057602: 5-hydroxytryptamine receptor 2C-like [K04157]
  htr2aa (120058056): 5-hydroxytryptamine receptor 2A [K04157]
  120063965: 5-hydroxytryptamine receptor 2A-like [K04157]
  si:dkey-247m21.3 (120025570): 5-hydroxytryptamine receptor 4 [K04160]
  120034710: 5-hydroxytryptamine receptor 4-like [K04160]
  120044809: 5-hydroxytryptamine receptor 4-like [K04160]
  120047505: 5-hydroxytryptamine receptor 4-like [K04160]
  120052176: 5-hydroxytryptamine receptor 4-like [K04160]
  120062090: 5-hydroxytryptamine receptor 4-like [K04160]
  120027786: 5-hydroxytryptamine receptor 5A-like [K04161]
  120050424: 5-hydroxytryptamine receptor 5A-like [K04161]
  htr6 (120058670): 5-hydroxytryptamine receptor 6 [K04162]
  120061595: 5-hydroxytryptamine receptor 6-like [K04162]
  120029348: 5-hydroxytryptamine receptor 7-like [K04163]
  120029673: 5-hydroxytryptamine receptor 7-like [K04163]
  120045318: 5-hydroxytryptamine receptor 7-like [K04163]
  120045358: 5-hydroxytryptamine receptor 7-like [K04163]
  120051429: 5-hydroxytryptamine receptor 7-like [K04163]
  120062883: 5-hydroxytryptamine receptor 7-like [K04163]
  120027934: type-1 angiotensin II receptor-like [K04166]
  120038058: type-1 angiotensin II receptor-like [K04166]
  120050843: gastrin-releasing peptide receptor-like [K04169]
  120050846: gastrin-releasing peptide receptor-like [K04169]
  120058108: gastrin-releasing peptide receptor-like [K04169]
  120020048: C-X-C chemokine receptor type 4-like [K04189]
  120055635: C-X-C chemokine receptor type 4-like [K04189]
  120057843: C-X-C chemokine receptor type 4-like [K04189]
  120063847: C-X-C chemokine receptor type 4-like isoform X1 [K04189]
  120030642: cholecystokinin receptor type A-like [K04194]
  120033167: cholecystokinin receptor-like [K04194]
  120049197: cholecystokinin receptor type A-like [K04194]
  120050709: cholecystokinin receptor-like [K04194]
  120057970: cholecystokinin receptor-like [K04194]
  120063751: cholecystokinin receptor-like [K04194]
  ednraa (120034782): endothelin receptor type Aa isoform X1 [K04197]
  120053053: endothelin receptor type B-like isoform X1 [K04197]
  120019993: endothelin receptor type B-like [K04198]
  120040426: endothelin receptor type B-like [K04198]
  120055388: endothelin receptor type B-like [K04198]
  120058132: endothelin receptor type B-like [K04198]
  ntsr1 (120059362): neurotensin receptor type 1 isoform X1 [K04211]
  120061701: neurotensin receptor type 1-like [K04211]
  120021856: substance-P receptor-like [K04222]
  120026356: substance-P receptor-like [K04222]
  120055016: substance-P receptor-like [K04222]
  120062782: substance-P receptor-like [K04222]
  120029380: neuromedin-K receptor-like [K04223]
  tacr2 (120045937): substance-K receptor [K04223]
  120034709: neuromedin-K receptor-like [K04224]
  120034714: neuromedin-K receptor-like [K04224]
  120039002: neuromedin-K receptor-like [K04224]
  120051957: neuromedin-K receptor-like [K04224]
  120052192: neuromedin-K receptor-like [K04224]
  120031787: arg8-vasotocin receptor-like [K04226]
  120049071: arg8-vasotocin receptor-like [K04226]
  120051774: arg8-vasotocin receptor-like [K04226]
  avpr1aa (120065796): LOW QUALITY PROTEIN: arginine vasopressin receptor 1Aa [K04226]
  120025360: isotocin receptor-like [K04229]
  120025913: isotocin receptor-like [K04229]
  120064562: isotocin receptor-like [K04229]
  120064607: isotocin receptor-like [K04229]
  120029402: lutropin-choriogonadotropic hormone receptor-like [K04248]
  lhcgr (120029627): lutropin-choriogonadotropic hormone receptor [K04248]
  120036305: lutropin-choriogonadotropic hormone receptor-like [K04248]
  120036324: lutropin-choriogonadotropic hormone receptor-like [K04248]
  ptger1a (120032902): prostaglandin E receptor 1a (subtype EP1) [K04258]
  120034275: prostaglandin E2 receptor EP1 subtype-like [K04258]
  120034281: prostaglandin E2 receptor EP1 subtype-like [K04258]
  120044035: prostaglandin E2 receptor EP1 subtype-like [K04258]
  120045788: prostaglandin E2 receptor EP1 subtype-like [K04258]
  ptger3 (120055125): prostaglandin E2 receptor EP3 subtype [K04260]
  ptgfr (120053872): prostaglandin F2-alpha receptor [K04262]
  tbxa2r (120053635): thromboxane A2 receptor isoform X1 [K04264]
  120055131: uncharacterized protein LOC120055131 [K04264]
  120021913: adenosine receptor A2b-like [K04266]
  120026036: adenosine receptor A2b-like [K04266]
  120054286: adenosine receptor A2b-like [K04266]
  120063150: adenosine receptor A2b-like [K04266]
  120044325: adenosine receptor A2b-like [K04267]
  adora2b (120057452): adenosine receptor A2b [K04267]
  120023815: platelet-activating factor receptor-like [K04279]
  120059750: platelet-activating factor receptor-like [K04279]
  120059814: platelet-activating factor receptor-like [K04279]
  trhrb (120022398): thyrotropin-releasing hormone receptor b [K04282]
  120031578: thyrotropin-releasing hormone receptor-like [K04282]
  120047115: thyrotropin-releasing hormone receptor-like [K04282]
  120053436: thyrotropin-releasing hormone receptor-like [K04282]
  120058889: thyrotropin-releasing hormone receptor-like [K04282]
  120060680: thyrotropin-releasing hormone receptor-like [K04282]
  trhr2 (120066660): thyrotropin releasing hormone receptor 2 [K04282]
  120020634: leukotriene B4 receptor 1-like [K04297]
  ltb4r2b (120055368): leukotriene B4 receptor 2b [K04297]
  120021454: cysteinyl leukotriene receptor 2-like [K04322]
  cysltr1 (120041580): cysteinyl leukotriene receptor 1 [K04322]
  120048889: cysteinyl leukotriene receptor 1-like [K04322]
  120065297: cysteinyl leukotriene receptor 2-like isoform X1 [K04322]
  cysltr2b (120018934): cysteinyl leukotriene receptor 2 [K04323]
  120043697: cysteinyl leukotriene receptor 2-like [K04323]
  120057504: cysteinyl leukotriene receptor 2-like [K04323]
  120023380: voltage-dependent P/Q-type calcium channel subunit alpha-1A-like [K04344]
  120023395: voltage-dependent P/Q-type calcium channel subunit alpha-1A-like [K04344]
  120034271: voltage-dependent P/Q-type calcium channel subunit alpha-1A-like [K04344]
  120019042: cAMP-dependent protein kinase catalytic subunit alpha-like isoform X1 [K04345; EC 2.7.11.11]
  120020291: cAMP-dependent protein kinase catalytic subunit beta-like [K04345; EC 2.7.11.11]
  120033914: cAMP-dependent protein kinase catalytic subunit alpha [K04345; EC 2.7.11.11]
  120039714: cAMP-dependent protein kinase catalytic subunit alpha isoform X1 [K04345; EC 2.7.11.11]
  prkacba (120054595): protein kinase, cAMP-dependent, catalytic, beta a isoform X1 [K04345; EC 2.7.11.11]
  120055956: cAMP-dependent protein kinase catalytic subunit beta [K04345; EC 2.7.11.11]
  120021106: serine/threonine-protein phosphatase 2B catalytic subunit alpha isoform-like [K04348; EC 3.1.3.16]
  120025674: serine/threonine-protein phosphatase 2B catalytic subunit gamma isoform-like isoform X1 [K04348; EC 3.1.3.16]
  120030311: serine/threonine-protein phosphatase 2B catalytic subunit alpha isoform-like [K04348; EC 3.1.3.16]
  120040599: serine/threonine-protein phosphatase 2B catalytic subunit gamma isoform-like isoform X1 [K04348; EC 3.1.3.16]
  120044980: serine/threonine-protein phosphatase 2B catalytic subunit gamma isoform-like isoform X1 [K04348; EC 3.1.3.16]
  120047390: serine/threonine-protein phosphatase 2B catalytic subunit alpha isoform-like [K04348; EC 3.1.3.16]
  120049598: serine/threonine-protein phosphatase 2B catalytic subunit alpha isoform [K04348; EC 3.1.3.16]
  120057586: serine/threonine-protein phosphatase 2B catalytic subunit alpha isoform-like [K04348; EC 3.1.3.16]
  120062153: serine/threonine-protein phosphatase 2B catalytic subunit alpha isoform-like [K04348; EC 3.1.3.16]
  120063358: serine/threonine-protein phosphatase 2B catalytic subunit gamma isoform-like isoform X1 [K04348; EC 3.1.3.16]
  120061877: pro-epidermal growth factor-like [K04357]
  fgf8a (120017410): fibroblast growth factor 8 [K04358]
  120023180: fibroblast growth factor 8b-like [K04358]
  120024689: fibroblast growth factor 4B-like [K04358]
  fgf7 (120024785): fibroblast growth factor 7 [K04358]
  120025076: fibroblast growth factor 3-like [K04358]
  120026499: fibroblast growth factor 10-like [K04358]
  120032082: fibroblast growth factor 4B-like [K04358]
  120032924: fibroblast growth factor 8b-like [K04358]
  fgf20a (120034647): fibroblast growth factor 20a [K04358]
  120036189: fibroblast growth factor 20-like [K04358]
  120038216: fibroblast growth factor 16 [K04358]
  120041990: fibroblast growth factor 6-like [K04358]
  120042218: fibroblast growth factor 7-like [K04358]
  120044229: fibroblast growth factor 10-like [K04358]

Name of this pathway: Calcium signaling pathway - Salvelinus namaycush (lake trout)
KEGG pathway snh04020
Class: Environmental Information Processing > Signal transduction
